Pathway: Pentose phosphate pathway - Clostridium kluyveri DSM 555
KEGG pathway ckl00030
Organism: Clostridium kluyveri DSM 555 (Prokaryotes > Bacteria > Clostridia > Clostridium)
The steps and any description are KEGG's general ones. This genome's genes are matched to them by orthology.
Class: Metabolism > Carbohydrate metabolism

The pentose phosphate pathway is a process of glucose turnover that produces NADPH as reducing equivalents and pentoses as essential parts of nucleotides. There are two different phases in the pathway. One is irreversible oxidative phase in which glucose-6P is converted to ribulose-5P by oxidative decarboxylation, and NADPH is generated. The other is reversible non-oxidative phase in which phosphorylated sugars are interconverted to generate xylulose-5P, ribulose-5P, and ribose-5P. Phosphoribosyl pyrophosphate (PRPP) formed from ribose-5P is an activated compound used in the biosynthesis of histidine and purine/pyrimidine nucleotides. This pathway map also shows the Entner-Doudoroff pathway where 6-P-gluconate is dehydrated and then cleaved into pyruvate and glyceraldehyde-3P.

[Pentose phosphate pathway, non-oxidative phase, fructose-6P => ribose-5P (module M00007, complete in this genome)]
1. D-Fructose 6-phosphate + D-Glyceraldehyde 3-phosphate <=> D-Erythrose 4-phosphate + D-Xylulose 5-phosphate (R01067, EC 2.2.1.1). Catalysed by transketolase: tktB (CKL_3577), tktA (CKL_3578).
2. D-Erythrose 4-phosphate + D-Fructose 6-phosphate <=> Sedoheptulose 7-phosphate + D-Glyceraldehyde 3-phosphate. Sedoheptulose 7-phosphate + D-Glyceraldehyde 3-phosphate <=> D-Erythrose 4-phosphate + D-Fructose 6-phosphate (R08575, EC 2.2.1.2). Catalysed by transaldolase: tal (CKL_0998).
3. Sedoheptulose 7-phosphate + D-Glyceraldehyde 3-phosphate <=> D-Ribose 5-phosphate + D-Xylulose 5-phosphate (R01641, EC 2.2.1.1). Catalysed by transketolase: tktB, tktA.
4. D-Xylulose 5-phosphate <=> D-Ribulose 5-phosphate. D-Ribulose 5-phosphate <=> D-Xylulose 5-phosphate (R01529, EC 5.1.3.1). Catalysed by ribulose-phosphate 3-epimerase: CKL_1377.
5. D-Ribulose 5-phosphate <=> D-Ribose 5-phosphate. D-Ribose 5-phosphate <=> D-Ribulose 5-phosphate (R01056, EC 5.3.1.6). Catalysed by ribose 5-phosphate isomerase B: CKL_3703.

[Pentose phosphate pathway (Pentose phosphate cycle) (module M00004, partly present)]
1. beta-D-Glucose 6-phosphate => D-Glucono-1,5-lactone 6-phosphate. Reaction R02736 or R10907. No gene is listed for this step.
2. D-Glucono-1,5-lactone 6-phosphate => 6-Phospho-D-gluconate. Reaction R02035. No gene is listed for this step.
3. 6-Phospho-D-gluconate => D-Ribulose 5-phosphate. Reaction R01528 or R10221. No gene is listed for this step.
4. D-Ribulose 5-phosphate <=> D-Xylulose 5-phosphate. Reaction R01529 (CKL_1377), as in step 4 of module M00007.
5. From the product of step 3: D-Ribulose 5-phosphate <=> D-Ribose 5-phosphate. Reaction R01056 (CKL_3703), as in step 5 of module M00007.
6. D-Ribose 5-phosphate + D-Xylulose 5-phosphate <=> Sedoheptulose 7-phosphate + D-Glyceraldehyde 3-phosphate. Reaction R01641 (tktB, tktA), as in step 3 of module M00007.
7. Sedoheptulose 7-phosphate + D-Glyceraldehyde 3-phosphate <=> D-Erythrose 4-phosphate + D-Fructose 6-phosphate. Reaction R08575 (tal), as in step 2 of module M00007.
8. D-Erythrose 4-phosphate + D-Xylulose 5-phosphate <=> D-Fructose 6-phosphate + D-Glyceraldehyde 3-phosphate. Reaction R01067 (tktB, tktA), as in step 1 of module M00007.
9. D-Fructose 6-phosphate <=> alpha-D-Glucose 6-phosphate. alpha-D-Glucose 6-phosphate <=> D-Fructose 6-phosphate (R13199, EC 5.3.1.9). Catalysed by glucose-6-phosphate isomerase: pgi (CKL_3491).
10. alpha-D-Glucose 6-phosphate <=> beta-D-Glucose 6-phosphate (R02739, EC 5.3.1.9). Catalysed by glucose-6-phosphate isomerase: pgi.

[Formaldehyde assimilation, ribulose monophosphate pathway (module M00345, partly present)]
1. D-Ribulose 5-phosphate + Formaldehyde <=> D-arabino-Hex-3-ulose 6-phosphate. Reaction R05338. No gene is listed for this step.
2. D-arabino-Hex-3-ulose 6-phosphate <=> D-Fructose 6-phosphate. Reaction R05339. No gene is listed for this step.
3. D-Fructose 6-phosphate => D-Fructose 1,6-bisphosphate. ATP + D-Fructose 6-phosphate <=> ADP + D-Fructose 1,6-bisphosphate (R00756, EC 2.7.1.11). Catalysed by 6-phosphofructokinase 1: pfk1 (CKL_3559).
4. D-Fructose 1,6-bisphosphate <=> D-Glyceraldehyde 3-phosphate. D-Fructose 1,6-bisphosphate <=> Glycerone phosphate + D-Glyceraldehyde 3-phosphate (R01068, EC 4.1.2.13). Catalysed by fructose-bisphosphate aldolase, class II: fba (CKL_3599).

[Further reactions]
D-Ribose 5-phosphate <=> 5-Phospho-alpha-D-ribose 1-diphosphate. ATP + D-Ribose 5-phosphate <=> AMP + 5-Phospho-alpha-D-ribose 1-diphosphate (R01049, EC 2.7.6.1). Catalysed by ribose-phosphate pyrophosphokinase: prs (CKL_0147).
D-Fructose 1,6-bisphosphate => D-Fructose 6-phosphate. D-Fructose 1,6-bisphosphate + H2O <=> D-Fructose 6-phosphate + Orthophosphate (R00762, EC 3.1.3.11). Catalysed by fructose-1,6-bisphosphatase III: fbp (CKL_0799).
alpha-D-Glucose 6-phosphate <=> beta-D-Fructose 6-phosphate (R02740, EC 5.3.1.9). Catalysed by glucose-6-phosphate isomerase: pgi.
alpha-D-Ribose 1-phosphate <=> D-Ribose 5-phosphate (R01057, EC 5.4.2.2, 5.4.2.7). Catalysed by phosphoglucomutase: pgm2 (CKL_3180); phosphopentomutase: deoB (CKL_1242).
2-Deoxy-D-ribose 1-phosphate <=> 2-Deoxy-D-ribose 5-phosphate (R02749, EC 5.4.2.7). Catalysed by phosphopentomutase: deoB.
2-Deoxy-D-ribose 5-phosphate <=> D-Glyceraldehyde 3-phosphate. 2-Deoxy-D-ribose 5-phosphate <=> D-Glyceraldehyde 3-phosphate + Acetaldehyde (R01066, EC 4.1.2.4). Catalysed by deoxyribose-phosphate aldolase: deoC (CKL_2777).

[Compounds on the reference map, across all species]
Pyruvate; D-Glucose; D-Fructose 6-phosphate; D-Ribose 5-phosphate; D-Glyceraldehyde 3-phosphate; 5-Phospho-alpha-D-ribose 1-diphosphate; D-Ribose; 3-Phospho-D-glycerate; D-Glucono-1,5-lactone; D-Ribulose 5-phosphate; 2-Dehydro-3-deoxy-D-gluconate; beta-D-Glucose; D-Xylulose 5-phosphate; D-Gluconic acid; D-Glycerate; D-Erythrose 4-phosphate; 6-Phospho-D-gluconate; D-Fructose 1,6-bisphosphate; D-Glyceraldehyde; alpha-D-Ribose 1-phosphate; 2-Phospho-D-glycerate; alpha-D-Glucose 6-phosphate; 2-Deoxy-D-ribose 1-phosphate; 2-Deoxy-D-ribose 5-phosphate; D-Ribose 1,5-bisphosphate; beta-D-Glucose 6-phosphate; D-Ribulose 1,5-bisphosphate; 6-Phospho-2-dehydro-D-gluconate; D-Glucono-1,5-lactone 6-phosphate; Deoxyribose; Sedoheptulose; 2-Amino-2-deoxy-D-gluconate; 2-Dehydro-3-deoxy-6-phospho-D-gluconate; Sedoheptulose 7-phosphate; D-arabino-Hex-3-ulose 6-phosphate; 2-Keto-D-gluconic acid; D-Glucosaminate-6-phosphate

[Modules complete in this genome]
PRPP biosynthesis, ribose-5P => PRPP (M00005)
Pentose phosphate pathway, non-oxidative phase, fructose-6P => ribose-5P (M00007)

[Related pathways]
Glycolysis / Gluconeogenesis; Pentose and glucuronate interconversions; Galactose metabolism; Purine metabolism; Pyrimidine metabolism; Histidine metabolism; Glyoxylate and dicarboxylate metabolism; Vitamin B6 metabolism
